Na+-translocating NADH dehydrogenase in Owenweeksia hongkongensis DSM 17368

Genome GCF_000236705.1 (Bacteroidota); 6 of 7 orthologous groups present.

- NqrA, Na+-transporting NADH:ubiquinone oxidoreductase, subunit NqrA (COG1726; EC 7.2.1.1): OWEHO_RS16785 (WP_014203698.1, 451 aa)
- NqrB, Na+-transporting NADH:ubiquinone oxidoreductase, subunit NqrB (COG1805; EC 7.2.1.1): OWEHO_RS16790 (WP_014203699.1, 395 aa)
- NqrC, Na+-transporting NADH:ubiquinone oxidoreductase, subunit NqrC (COG2869; EC 7.2.1.1): OWEHO_RS16795 (WP_014203700.1, 250 aa)
- NqrD, Na+-transporting NADH:ubiquinone oxidoreductase, subunit NqrD (COG1347; EC 7.2.1.1): OWEHO_RS16800 (WP_014203701.1, 228 aa)
- NqrE, Na+-transporting NADH:ubiquinone oxidoreductase, subunit NqrE (COG2209; EC 7.2.1.1): OWEHO_RS16805 (WP_014203702.1, 205 aa)
- NqrF, Na+-transporting NADH:ubiquinone oxidoreductase, subunit NqrF (COG2871; EC 7.2.1.1): OWEHO_RS16810 (WP_014203703.1, 437 aa)
Not found in this genome: NqrM (COG2991)
